A KEGG organism pathway
Organism: Camelina sativa (false flax) (Eukaryotes > Plants > Eudicots > Mustard family)
Projected from a reference pathway through KEGG orthologs, so not all of it need apply to this organism.

[Reaction sequence 1]
Step 1: Nitrate => Nitrite. Nitrite + NAD+ + H2O <=> Nitrate + NADH + H+ (R00794, EC 1.7.1.1, 1.7.1.2). Catalysed by nitrate reductase (NAD(P)H): 104702559, 104713453, 104742100, 104743831, 104751674, 104757885, 104777515. Alternatively: Nitrite + NADP+ + H2O <=> Nitrate + NADPH + H+ (R00796, EC 1.7.1.2, 1.7.1.3). Catalysed by nitrate reductase (NAD(P)H): 104702559, 104713453, 104742100, 104743831, 104751674, 104757885, 104777515.
Step 2: Nitrite => Ammonia. Ammonia + 2 H2O + 6 Oxidized ferredoxin <=> Nitrite + 6 Reduced ferredoxin + 6 H+ (R00790, EC 1.7.7.1). Catalysed by ferredoxin-nitrite reductase: 104747379, 104766730, 104792805.

[Further reactions]
Ammonia => L-Glutamine. ATP + L-Glutamate + Ammonia <=> ADP + Orthophosphate + L-Glutamine (R00253, EC 6.3.1.2). Catalysed by glutamine synthetase: 104701213, 104705262, 104705948, 104719269, 104719378, 104724000, 104724121, 104732538, 104732539, 104732648, 104735690, 104742363, 104746132, 104750402, 104765627, 104769941, 104777764, 104782653, 104787644.
L-Glutamine => L-Glutamate. 2 L-Glutamate + 2 Oxidized ferredoxin <=> L-Glutamine + 2-Oxoglutarate + 2 Reduced ferredoxin + 2 H+ (R00021, EC 1.4.7.1). Catalysed by glutamate synthase (ferredoxin): 104708708, 104734430, 104768604, 104782609, 104785266, 104793031.
L-Glutamate <=> Ammonia. L-Glutamate + NAD+ + H2O <=> 2-Oxoglutarate + Ammonia + NADH + H+ (R00243, EC 1.4.1.3). Catalysed by glutamate dehydrogenase (NAD(P)+): 104706124, 104708354, 104734765, 104735871, 104744491, 104764025, 104768953, 104770145, 104791580.
L-Glutamate <=> Ammonia. L-Glutamate + NADP+ + H2O <=> 2-Oxoglutarate + Ammonia + NADPH + H+ (R00248, EC 1.4.1.3, 1.4.1.4). Catalysed by glutamate dehydrogenase (NAD(P)+): 104706124, 104708354, 104734765, 104735871, 104744491, 104764025, 104768953, 104770145, 104791580; glutamate dehydrogenase (NADP+): 104742690, 104758491, 104779305.
L-Glutamine => L-Glutamate. 2 L-Glutamate + NAD+ <=> L-Glutamine + 2-Oxoglutarate + NADH + H+ (R00093, EC 1.4.1.14). Catalysed by glutamate synthase (NADH): 104725863, 104728554, 104761363.
CO2 => HCO3-. HCO3- + H+ <=> CO2 + H2O (R10092, EC 4.2.1.1). Catalysed by carbonic anhydrase: 104701679, 104729898, 104769713, 104787250, 109124824; carbonic anhydrase: 104700717, 104711821, 104718239, 104722964, 104731460, 104739393, 104754989, 104768607, 104781120, 104786900.
HCO3- + Cyanate => Carbamate. Cyanate + H+ + HCO3- <=> CO2 + Carbamate (R03546, EC 4.2.1.104). Catalysed by cyanate lyase: 104766262.
Formamide => Ammonia + Formate. Formamide + H2O <=> Formate + Ammonia (R00524, EC 3.5.1.49). Catalysed by formamidase: 104716365, 104721007, 104729409.
Nitrile => Ammonia. Nitrile + 2 H2O <=> Carboxylate + Ammonia (R00540, EC 3.5.5.1). Catalysed by nitrilase: 104710891, 104710892, 104766496, 104773049, 104780280, 104780283, 104790687, 104790689.

[Other genes on the map]
104705730: high affinity nitrate transporter 2.7-like isoform X1 [K02575]
104710975: high affinity nitrate transporter 2.6-like [K02575]
104715273: high affinity nitrate transporter 2.6-like [K02575]
104726667: high affinity nitrate transporter 2.4-like [K02575]
104726669: high affinity nitrate transporter 2.3 [K02575]
104735476: high affinity nitrate transporter 2.7 [K02575]
104738229: high affinity nitrate transporter 2.4 [K02575]
104738237: high affinity nitrate transporter 2.3-like [K02575]
104739394: high-affinity nitrate transporter 2.1 [K02575]
104739395: high-affinity nitrate transporter 2.1-like [K02575]
104739951: high affinity nitrate transporter 2.5 [K02575]
104743179: high-affinity nitrate transporter 2.1-like [K02575]
104754990: high-affinity nitrate transporter 2.1-like [K02575]
104754991: high-affinity nitrate transporter 2.1-like [K02575]
104755572: high affinity nitrate transporter 2.5-like [K02575]
104762185: high affinity nitrate transporter 2.4-like isoform X1 [K02575]
104762187: high affinity nitrate transporter 2.3-like [K02575]
104766197: high-affinity nitrate transporter 2.1-like [K02575]
104766206: high-affinity nitrate transporter 2.1-like [K02575]
104769693: high affinity nitrate transporter 2.7-like [K02575]
104771885: high affinity nitrate transporter 2.5-like [K02575]
104780357: high affinity nitrate transporter 2.6-like [K02575]
104783782: high affinity nitrate transporter 2.6-like [K02575]
104790757: high affinity nitrate transporter 2.6 [K02575]
104790760: high affinity nitrate transporter 2.6-like [K02575]

This pathway is Nitrogen metabolism - Camelina sativa (false flax).
KEGG pathway csat00910
Class: Metabolism > Energy metabolism

[Modules complete in this genome]
Assimilatory nitrate reduction, nitrate => ammonia (M00531)
